Organism: Rattus norvegicus (translated from human by orthology)
Evidence: text mining, prediction, high-throughput screens or automatic expansion of pathway diagrams; not curated as such by hand

Text-mined or predicted regulation:
Transcription factors without a cited paper, each regulates transcription of [this gene product]: A0A8I5ZMQ8, Egr1, Esr1, Ets1, Foxa1, Hnf4a, Tfap2c [PAZAR, DoRothEA confidence D]; A0A8I6ADX8, A0A8I6AEB9, A6HL66, A6ILF7, A6JDG0 [ReMap, DoRothEA confidence D]; Foxp1, Mitf [ARACNe-GTEx, PAZAR, DoRothEA confidence D]

Target: Sobp
Identifier: A7XYI6
Protein name: Sine oculis-binding protein homolog